MapMan bin: Lipid metabolism > glycerolipid biosynthesis > phosphatidate > plastidial phosphatidate biosynthesis > dihydroxyacetone phosphate reductase (SFD1)
Species: Quercus lobata
Database: MapMan bin assignment (PLAZA 5.0)
Identifier: 5.2.1.1.1
Parent bin: Lipid metabolism > glycerolipid biosynthesis > phosphatidate > plastidial phosphatidate biosynthesis

Genes assigned to this bin (1):
- GLY1 (NAD-dependent glycerol-3-phosphate dehydrogenase family protein)
